Cellulose degradation in Serpula lacrymans var. lacrymans S7.3

Class: Glycan metabolism. Proteins placed by automatic annotation (unreviewed entries).

Other members. Genes: SERLA73DRAFT_94467 (F8Q6T4)
